Lipid metabolism > phytosterol biosynthesis > plant sterol pathway > sterol C-22 desaturase
Lupinus albus, MapMan bin assignment (PLAZA 5.0)

Identifier: 5.5.1.9
Parent bin: Lipid metabolism > phytosterol biosynthesis > plant sterol pathway

Genes assigned to this bin (3):
- Lalb_Chr15g0086901
- Lalb_Chr18g0055541
- Lalb_Chr18g0055551
